# RNA processing > pre-mRNA splicing > U1/U2/U4/U5-associated Sm accessory ribonucleoprotein complex > component Sm-E

Organism: Panicum hallii
Source: MapMan bin assignment (PLAZA 5.0)

Genes assigned to this bin (2):
- Pahal.1G022100
- Pahal.6G032400

Identifier: 16.2.2.5
Parent bin: RNA processing > pre-mRNA splicing > U1/U2/U4/U5-associated Sm accessory ribonucleoprotein complex
